GMP biosynthesis in Mediterraneibacter catenae

Class: Purine metabolism. Proteins placed by automatic annotation (unreviewed entries).

Sub-pathway: GMP from XMP (L-Gln route)
Step 1 of 1: GMP synthase (glutamine-hydrolyzing) (EC 6.3.5.2). Genes: guaA (FNY66_11030, A0A5M9HWG0)
  XMP + L-glutamine + ATP + H2O = GMP + L-glutamate + AMP + diphosphate + 2 H(+) [RHEA:11680]
